Clusters of the STRING functional association network
Organism: Cicer arietinum
Each line gives the genes, then the name.

LOC101493245, LOC101506069, LOC101504910, LOC101490210, LOC101499264 -> RNA-binding protein ZFP36-like
LOC101497370, LOC101499880, LOC101507830, LOC101513290, LOC101489244 -> LIM domain, and RNA-binding protein ZFP36-like
LOC101510439, LOC101499782, LOC101502366, LOC101510313, LOC101490439, LOC101502697 -> Mixed, incl. High mobility group protein HMGA, and RNA-binding protein ZFP36-like
LOC101512519, LOC101496433, LOC101492259, LOC101504024, LOC101495106, LOC101503081 -> Mixed, incl. EXPERA domain, and Nicotinamide-nucleotide adenylyltransferase activity
LOC101496704, LOC101508604, LOC101499131, LOC101512605, LOC101511943, LOC101509404, LOC101509075, LOC101505678, LOC101511670, LOC101495786, LOC101498192, LOC101493013, LOC101500365, LOC101494206, LOC101493240, LOC101490420, LOC101488667, LOC101492912, LOC101500035, LOC101497007, LOC101490660, LOC101505492, LOC101506143, LOC101492511, LOC101505975, LOC101505858, LOC101495541, LOC101510256, LOC101501172, LOC101509837, LOC105851899, LOC101495363, LOC101496487, LOC113786116, LOC113787656, LOC113788224, LOC101509803, LOC101492922, LOC113785178, LOC113785823, LOC101489324 -> Methylmalonate-semialdehyde dehydrogenase, and MULE transposase domain
LOC101496704, LOC101508604, LOC101499131, LOC101512605, LOC101509404, LOC101509075, LOC101505678, LOC101495786, LOC101498192, LOC101493013, LOC101500365, LOC101493240, LOC101490420, LOC101488667, LOC101492912, LOC101500035, LOC101497007, LOC101490660, LOC101506143, LOC101492511, LOC101505975, LOC101505858, LOC101495541, LOC101510256, LOC101501172, LOC101509837, LOC105851899, LOC101495363, LOC101496487, LOC113787656, LOC101509803, LOC101492922, LOC113785178, LOC113785823, LOC101489324 -> Methylmalonate-semialdehyde dehydrogenase, and MULE transposase domain
LOC101508604, LOC101499131, LOC101512605, LOC101509404, LOC101509075, LOC101495786, LOC101498192, LOC101493013, LOC101500365, LOC101493240, LOC101490420, LOC101488667, LOC101492912, LOC101490660, LOC101506143, LOC101505975, LOC101505858, LOC101495541, LOC101510256, LOC101501172, LOC105851899, LOC113787656, LOC101509803, LOC101492922, LOC113785178, LOC113785823, LOC101489324 -> Methylmalonate-semialdehyde dehydrogenase, and MULE transposase domain
LOC101508604, LOC101499131, LOC101509404, LOC101509075, LOC101498192, LOC101500365, LOC101490420, LOC101492912, LOC101490660, LOC101505975, LOC101505858, LOC101495541, LOC101510256, LOC101501172, LOC105851899, LOC101509803, LOC113785823 -> Methylmalonate-semialdehyde dehydrogenase, and MULE transposase domain
LOC101508604, LOC101499131, LOC101509404, LOC101490420, LOC101492912, LOC101505858, LOC101495541, LOC101510256, LOC101501172, LOC105851899, LOC101509803 -> Mixed, incl. Methylmalonate-semialdehyde dehydrogenase, and Extensin domain
LOC101508604, LOC101509404, LOC101495541, LOC101510256, LOC101501172, LOC105851899 -> Methylmalonate-semialdehyde dehydrogenase, and OTU domain
LOC101509075, LOC101498192, LOC101500365, LOC101490660, LOC101505975, LOC113785823 -> Methylmalonate-semialdehyde dehydrogenase, and MULE transposase domain
LOC101512605, LOC101493013, LOC101493240, LOC101488667, LOC101506143, LOC101492922 -> Methylmalonate-semialdehyde dehydrogenase, and MULE transposase domain
LOC101505678, LOC101497007, LOC101492511, LOC101495363, LOC101496487 -> Mixed, incl. Methylmalonate-semialdehyde dehydrogenase, and Lysin motif
LOC101511943, LOC101511670, LOC101505492, LOC113786116, LOC113788224 -> MULE transposase domain, and Zinc finger, CCHC-type superfamily
LOC101514504, LOC101504211, LOC101488693, LOC101507980, LOC101508756, LOC101488756, LOC101509959, LOC101513825, LOC101493346, LOC101512999, LOC101490342, LOC101503590, LOC101503041, LOC101498729, LOC105851445, LOC105852161, LOC105852414, LOC105852510, LOC105851351, LOC105851967, LOC113786266, LOC113787271, LOC113787815, LOC101503075, LOC101509794, LOC113785819, LOC113787175, LOC113785528, LOC101501140, LOC101493161, LOC113788056, LOC101488892 -> Mixed, incl. OTU domain, and Regulation of TP53 Activity through Acetylation
LOC101514504, LOC101504211, LOC101488693, LOC101507980, LOC101508756, LOC101488756, LOC101509959, LOC101493346, LOC101512999, LOC101490342, LOC101503590, LOC101503041, LOC101498729, LOC105851445, LOC105852161, LOC105852414, LOC105852510, LOC105851967, LOC113786266, LOC113787271, LOC113787815, LOC101503075, LOC101509794, LOC113785819, LOC101501140, LOC101493161, LOC101488892 -> Mixed, incl. OTU domain, and Regulation of TP53 Activity through Acetylation
LOC101514504, LOC101504211, LOC101507980, LOC101508756, LOC101488756, LOC101509959, LOC101493346, LOC101512999, LOC101490342, LOC101503590, LOC101503041, LOC105851445, LOC105852161, LOC105852510, LOC113786266, LOC113787271, LOC113787815, LOC101503075, LOC101509794, LOC113785819, LOC101501140, LOC101493161 -> Mixed, incl. OTU domain, and Regulation of TP53 Activity through Acetylation
LOC101514504, LOC101504211, LOC101507980, LOC101508756, LOC101488756, LOC101509959, LOC101512999, LOC101490342, LOC101503590, LOC101503041, LOC105851445, LOC105852161, LOC105852510, LOC113787271, LOC101509794, LOC101501140, LOC101493161 -> Mixed, incl. OTU domain, and Regulation of TP53 Activity through Acetylation
LOC101514504, LOC101507980, LOC101508756, LOC101509959, LOC101512999, LOC101490342, LOC101503041, LOC105851445, LOC105852161, LOC113787271, LOC101509794, LOC101493161 -> Mixed, incl. Regulation of TP53 Activity through Acetylation, and ING family
LOC101514504, LOC101508756, LOC101490342, LOC101503041, LOC105851445, LOC105852161, LOC101509794 -> Mixed, incl. Regulation of TP53 Activity through Acetylation, and ING family
LOC101491693, LOC101494211, LOC101493566, LOC101512257, LOC101489243, LOC101512043, LOC101497583, LOC101510228, LOC101506603, LOC101510457, LOC101513474, LOC101489725, LOC101513274, LOC101507820, LOC101506972, LOC101504932, LOC101511246, LOC101503416, LOC101510494, LOC101512003, LOC101494700, LOC101501096, LOC101490640, LOC101491168, LOC101492695, LOC101507860, LOC101496474, LOC101500590, LOC101502821, LOC101494757, LOC101513133, LOC101496083, LOC101515530, LOC101492524, LOC101498835, LOC101503622, LOC105851408, LOC101510671, LOC101493017, LOC101513727, LOC101501733, LOC101496917, LOC101493837, LOC101507155, PIMT2 -> Mixed, incl. Magnesium transporter MRS2-like, and Protein PIN-LIKES 1/3/4/5/7
LOC101491693, LOC101494211, LOC101513474, LOC101513274, LOC101507820, LOC101504932, LOC101512003, LOC101501096, LOC101490640, LOC101492695, LOC101507860, LOC101496474, LOC101500590, LOC101492524, LOC101498835, LOC105851408, LOC101513727, LOC101501733, LOC101496917, LOC101507155, PIMT2 -> Mixed, incl. Protein PIN-LIKES 1/3/4/5/7, and Citrate carrier CitT-related
LOC101491693, LOC101494211, LOC101513474, LOC101507820, LOC101512003, LOC101501096, LOC101490640, LOC101507860, LOC101513727, LOC101501733, LOC101496917, PIMT2 -> Mixed, incl. Citrate carrier CitT-related, and TLC ATP/ADP transporter
LOC101491693, LOC101513474, LOC101507820, LOC101490640, LOC101501733, LOC101496917 -> Mixed, incl. Citrate carrier CitT-related, and Protein of unknown function DUF819
LOC101496474, LOC101500590, LOC101492524, LOC105851408, LOC101507155 -> Protein PIN-LIKES 1/3/4/5/7
LOC101493566, LOC101512257, LOC101489243, LOC101512043, LOC101497583, LOC101510228, LOC101506603, LOC101510457, LOC101489725, LOC101506972, LOC101511246, LOC101503416, LOC101510494, LOC101494700, LOC101491168, LOC101494757, LOC101513133, LOC101496083, LOC101515530, LOC101493017, LOC101493837 -> Magnesium transporter MRS2-like, and Sensory Perception
LOC101493566, LOC101489243, LOC101506603, LOC101489725, LOC101510494, LOC101494700, LOC101491168, LOC101494757, LOC101515530, LOC101493017, LOC101493837 -> Magnesium transporter MRS2-like
LOC101493566, LOC101489243, LOC101489725, LOC101494700, LOC101491168, LOC101493017 -> CorA, transmembrane region, and Photoprotection
LOC101497583, LOC101510228, LOC101511246, LOC101513133, LOC101496083 -> Sensory Perception
LOC101497645, LOC101505729, LOC101496063, LOC101509263, LOC101511944, LOC101510778, LOC101502628, LOC101500207, LOC101505330, LOC101498611, LOC101489199, LOC101503743, LOC101493535, LOC101504510, LOC101509853, LOC101505246, LOC101506882, LOC101503552, LOC101511070, LOC101498996, LOC101503583, LOC101510783, LOC101509065, LOC101502955, LOC101515753, LOC101496554, LOC101499700, LOC101489541, LOC101509641 -> Mostly uncharacterized, incl. SecA motor DEAD, and Serine carboxypeptidases, histidine active site
LOC101497645, LOC101505729, LOC101511944, LOC101502628, LOC101505330, LOC101498611, LOC101489199, LOC101493535, LOC101504510, LOC101509853, LOC101506882, LOC101503552, LOC101511070, LOC101498996, LOC101510783, LOC101515753, LOC101496554, LOC101499700 -> Mixed, incl. SecA motor DEAD, and Type II CAAX prenyl endopeptidase Rce1-like
LOC101497645, LOC101505729, LOC101502628, LOC101505330, LOC101509853, LOC101506882, LOC101498996, LOC101515753, LOC101496554, LOC101499700 -> Mixed, incl. SecA motor DEAD, and Type II CAAX prenyl endopeptidase Rce1-like
LOC101505729, LOC101502628, LOC101498996, LOC101515753, LOC101499700 -> SecA motor DEAD, and Universal stress protein PHOS32/34
LOC101497645, LOC101505330, LOC101509853, LOC101506882, LOC101496554 -> Type II CAAX prenyl endopeptidase Rce1-like, and Carbohydrate:proton symporter activity
LOC101511944, LOC101489199, LOC101503552, LOC101511070, LOC101510783 -> Photoprotection, and Inositol tetrakisphosphate phosphatase activity
LOC101496063, LOC101509263, LOC101510778, LOC101500207, LOC101503743, LOC101505246, LOC101503583, LOC101509065, LOC101502955, LOC101489541, LOC101509641 -> Mixed, incl. Serine carboxypeptidases, histidine active site, and Arabinogalactan protein 3/12/13/14/21
LOC101509263, LOC101505246, LOC101503583, LOC101509065, LOC101509641 -> Mixed, incl. Arabinogalactan protein 3/12/13/14/21, and Classical arabinogalactan protein
LOC101489869, LOC101503897, LOC101493265, LOC101498006, LOC101508181, LOC101491731, LOC101513233, LOC101514760, LOC101496400, LOC101495310, LOC101510362, LOC101511650, LOC101512402, LOC101488414, LOC101515113, LOC101493100, LOC101508141, LOC101507514, LOC101497428, LOC101495146, LOC101491468, LOC101509005, LOC101499822, LOC101494118, LOC101507564, LOC101491515, LOC101497591, LOC101499357, LOC101506183, LOC105851222, LOC101512309, LOC101510070, LOC101509123, LOC101507892, LOC101507490, LOC101514712, LOC101499049, LOC101496734, LOC101501238 -> Amino acid/polyamine transporter I, and Glycosaminoglycan degradation
LOC101489869, LOC101493265, LOC101498006, LOC101508181, LOC101491731, LOC101514760, LOC101496400, LOC101511650, LOC101488414, LOC101515113, LOC101493100, LOC101497428, LOC101495146, LOC101491468, LOC101509005, LOC101499822, LOC101507564, LOC101491515, LOC101497591, LOC101506183, LOC105851222, LOC101512309, LOC101510070, LOC101509123, LOC101507892, LOC101514712, LOC101496734, LOC101501238 -> Amino acid/polyamine transporter I, and Protein C2-DOMAIN ABA-RELATED
LOC101493265, LOC101508181, LOC101496400, LOC101511650, LOC101488414, LOC101515113, LOC101491468, LOC101509005, LOC101499822, LOC101507564, LOC101497591, LOC101506183, LOC105851222, LOC101512309, LOC101510070, LOC101509123, LOC101496734 -> Amino acid/polyamine transporter I
